Vascular smooth muscle contraction - Tyto alba (Barn owl)
KEGG pathway tala04270
Organism: Tyto alba (Barn owl) (Eukaryotes > Animals > Birds > Strigiformes)
Derived from the reference map by orthology, which does not show that the pathway is active here.
Class: Organismal Systems > Circulatory system

The vascular smooth muscle cell (VSMC) is a highly specialized cell whose principal function is contraction. On contraction, VSMCs shorten, thereby decreasing the diameter of a blood vessel to regulate the blood flow and pressure. The principal mechanisms that regulate the contractile state of VSMCs are changes in cytosolic Ca2+ concentration ([Ca2+]c). In response to vasoconstrictor stimuli, Ca2+ is mobilized from intracellular stores and/or the extracellular space to increase [Ca2+]c in VSMCs. The increase in [Ca2+]c, in turn, activates the Ca2+-CaM-MLCK pathway and stimulates MLC20 phosphorylation, leading to myosin-actin interactions and, hence, the development of contractile force. The sensitivity of contractile myofilaments or MLC20 phosphorylation to Ca2+ can be secondarily modulated by other signaling pathways. During receptor stimulation, the contractile force is greatly enhanced by the inhibition of myosin phosphatase. Rho/Rho kinase, PKC, and arachidonic acid have been proposed to play a pivotal role in this enhancement. The signaling events that mediate relaxation include the removal of a contractile agonist (passive relaxation) and activation of cyclic nucleotide-dependent signaling pathways in the continued presence of a contractile agonist (active relaxation). Active relaxation occurs through the inhibition of both Ca2+ mobilization and myofilament Ca2+ sensitivity in VSMCs.

[Interactions and regulation (reference wiring, genes placed by orthology)]
Calcium cation activates CALML4 group (CALML4, CALM1, CALM2, CALM3, 116960114 [CALM]).
CALML4 group activates MYLK4 group (MYLK4, MYLK3, MYLK, MYLK2, 116963129 [MYLK]).
MYLK4 group activates MYL9/122153776 [MYL6] by phosphorylation.
AGT activates AGTR1.
AGTR1 activates GNA11/104365447 [GNAQ] and GNA12/GNA13.
GNA11/104365447 [GNAQ] activates PLA2G12A group (PLA2G12A, PLA2G10, PLA2G1B, PLA2G12B, PROCA1, PLA2G3, PLA2G4A, PLA2G4C, PLA2G4F, PLA2G6, 104360589 [PLA2G], 104367625 [PLA2G], 104368974 [PLA2G], 116960074 [PLA2G], 104359793 [PLA2G4], 104361972 [PLA2G4], 104364089 [PLA2G4], 104367971 [PLA2G4], 104367973 [PLA2G4], 104367975 [PLA2G4]) and PLCB1/PLCB2/PLCB4.
PLA2G12A group activates Arachidonate.
PLCB1/PLCB2/PLCB4 activates D-myo-Inositol 1,4,5-trisphosphate and Diacylglycerol.
D-myo-Inositol 1,4,5-trisphosphate activates ITPR1/ITPR2/ITPR3.
Diacylglycerol activates PRKCA group (PRKCA, PRKCB, PRKCD, PRKCE, PRKCH, PRKCQ).
PRKCA group activates BRAF/RAF1.
BRAF/RAF1 activates MAP2K1/MAP2K2 by phosphorylation.
MAP2K1/MAP2K2 activates MAPK1 by phosphorylation.
MAPK1 activates CALD1/104363535 [CALD1] by phosphorylation.
GNA12/GNA13 activates AVPR1A/AVPR1B and ARHGEF12/ARHGEF11.
AVPR1A/AVPR1B activates GNA11/104365447 [GNAQ].
ARHGEF12/ARHGEF11 activates RHOA.
RHOA activates ROCK1/ROCK2.
ROCK1/ROCK2 inhibits PPP1CC group (PPP1CC, PPP1CB, PPP1CA, PPP1R12A, PPP1R12B).
PPP1CC group inhibits MYL9/122153776 [MYL6] by dephosphorylation.
L-Noradrenaline activates ADRA1A/ADRA1B/ADRA1D.
ADRA1A/ADRA1B/ADRA1D activates GNA11/104365447 [GNAQ] and GNA12/GNA13.
20-HETE inhibits KCNMA1 group (KCNMA1, KCNU1, KCNMB1, KCNMB4, 104363958 [KCNMB2]).
The complex of MYL9/122153776 [MYL6] + MYH11/MYH9/MYH10 binds ACTA2/ACTG2.
EDN1/EDN2/EDN3 activates EDNRA.
EDNRA activates GNA11/104365447 [GNAQ] and GNA12/GNA13.
122154913 [AVP] activates AVPR1A/AVPR1B.
Adenosine activates ADORA2A/ADORA2B.
ADORA2A/ADORA2B activates GNAS.
GNAS activates ADCY1 group (ADCY1, ADCY2, ADCY3, ADCY5, ADCY6, ADCY7, ADCY8, ADCY9).
ADCY1 group activates 3',5'-Cyclic AMP.
3',5'-Cyclic AMP activates PRKACB.
PRKACB activates KCNMA1 group.
PRKACB inhibits MYLK4 group and ITPR1/ITPR2/ITPR3.
PPP1R14A inhibits PPP1CC group.
CALCB activates CALCRL group (CALCRL, RAMP1, RAMP3, 122152834 [RAMP2], 122152861 [RAMP2]).
CALCRL group activates GNAS.
ADM/ADM2 activates CALCRL group.
14,15-EET/11,12-EET/8,9-EET activates KCNMA1 group.
The complex of MYH11/MYH9/MYH10 + MYL9/122153776 [MYL6] dissociates from ACTA2/ACTG2.
104363144 [NPPA] activates NPR1.
NPR1 activates 3',5'-Cyclic GMP.
3',5'-Cyclic GMP activates PRKG1.
PRKG1 activates KCNMA1 group and PPP1CC group.
PRKG1 activates IRAG1 by phosphorylation.
IRAG1 inhibits ITPR1/ITPR2/ITPR3.
NPPC/104362852 [NPPC]/116962319 [NPPC] activates 104357822 [NPR2]/116964697 [NPR2].
Nitric oxide activates GUCY1A1 group (GUCY1A1, GUCY1A2, GUCY1B1, 104367666 [GUCY1B]).
GUCY1A1 group activates 3',5'-Cyclic GMP.

[Genes]
ADRA1A (104356245): alpha-1A adrenergic receptor [K04135]
ADRA1B (104362515): alpha-1B adrenergic receptor [K04136]
ADRA1D (104369284): alpha-1D adrenergic receptor [K04137]
AGT (104355601): angiotensinogen [K09821]
AGTR1 (104359306): type-1 angiotensin II receptor [K04166]
EDN1 (104369275): endothelin-1 [K16366]
EDN2 (104357793): endothelin-2 [K16367]
EDN3 (116965748): endothelin-3 [K05227]
EDNRA (104357677): endothelin-1 receptor [K04197]
122154913: vasotocin-neurophysin VT [K05242]
AVPR1A (116963373): vasopressin V1a receptor [K04226]
AVPR1B (104364149): vasopressin V1b receptor [K04227]
104365447: guanine nucleotide-binding protein G(q) subunit alpha [K04634]
GNA11 (104358520): guanine nucleotide-binding protein subunit alpha-11 [K04635]
PLA2G12A (104355581): group XIIA secretory phospholipase A2 [K01047; EC 3.1.1.4]
PLA2G10 (104356155): group 10 secretory phospholipase A2 [K01047; EC 3.1.1.4]
PLA2G1B (104357087): phospholipase A2 isoform X1 [K01047; EC 3.1.1.4]
PLA2G12B (104357194): group XIIB secretory phospholipase A2-like protein [K01047; EC 3.1.1.4]
104360589: phospholipase A2, membrane associated-like [K01047; EC 3.1.1.4]
104367625: group IIE secretory phospholipase A2 [K01047; EC 3.1.1.4]
104368974: phospholipase A2-like [K01047; EC 3.1.1.4]
116960074: uncharacterized protein LOC116960074 isoform X1 [K01047; EC 3.1.1.4]
PROCA1 (116964346): protein PROCA1 [K01047; EC 3.1.1.4]
PLA2G3 (116964820): group 3 secretory phospholipase A2 [K01047; EC 3.1.1.4]
104359793: cytosolic phospholipase A2 beta isoform X3 [K16342; EC 3.1.1.4]
104361972: cytosolic phospholipase A2 epsilon isoform X1 [K16342; EC 3.1.1.4]
104364089: cytosolic phospholipase A2 epsilon isoform X1 [K16342; EC 3.1.1.4]
PLA2G4A (104366367): cytosolic phospholipase A2 [K16342; EC 3.1.1.4]
PLA2G4C (104366822): cytosolic phospholipase A2 gamma [K16342; EC 3.1.1.4]
104367971: cytosolic phospholipase A2 epsilon isoform X3 [K16342; EC 3.1.1.4]
PLA2G4F (104367972): cytosolic phospholipase A2 zeta [K16342; EC 3.1.1.4]
104367973: cytosolic phospholipase A2 epsilon [K16342; EC 3.1.1.4]
104367975: cytosolic phospholipase A2 epsilon-like [K16342; EC 3.1.1.4]
PLA2G6 (104366172): 85/88 kDa calcium-independent phospholipase A2 isoform X1 [K16343; EC 3.1.1.4]
KCNMA1 (104368567): calcium-activated potassium channel subunit alpha-1 isoform X2 [K04936]
KCNU1 (104365843): LOW QUALITY PROTEIN: potassium channel subfamily U member 1 [K05274]
KCNMB1 (104360007): calcium-activated potassium channel subunit beta-1 [K04937]
104363958: calcium-activated potassium channel subunit beta-2 isoform X1 [K04938]
KCNMB4 (104368425): calcium-activated potassium channel subunit beta-4 [K04941]
CACNA1C (104361153): voltage-dependent L-type calcium channel subunit alpha-1C isoform X3 [K04850]
CACNA1D (104357870): voltage-dependent L-type calcium channel subunit alpha-1D isoform X1 [K04851]
CACNA1S (104358095): voltage-dependent L-type calcium channel subunit alpha-1S isoform X1 [K04857]
CALML4 (104355509): calmodulin-like protein 4 [K02183]
CALM1 (104358913): calmodulin-1 [K02183]
CALM2 (104359068): calmodulin-2 [K02183]
116960114: calmodulin, striated muscle [K02183]
CALM3 (116965963): calmodulin-3 isoform X1 [K02183]
MYLK4 (104367590): myosin light chain kinase family member 4 isoform X1 [K00907; EC 2.7.11.18]
MYLK3 (104367906): myosin light chain kinase 3 isoform X1 [K00907; EC 2.7.11.18]
MYLK (104369093): myosin light chain kinase, smooth muscle isoform X5 [K00907; EC 2.7.11.18]
MYLK2 (116962832): myosin light chain kinase 2, skeletal/cardiac muscle [K00907; EC 2.7.11.18]
116963129: myosin light chain kinase, smooth muscle-like isoform X1 [K00907; EC 2.7.11.18]
122153776: myosin light polypeptide 6 isoform X1 [K12751]
MYL9 (104367727): myosin regulatory light polypeptide 9 [K12755]
MYH11 (104358245): myosin-11 isoform X1 [K10352]
MYH9 (104360868): myosin-9 [K10352]
MYH10 (104368979): myosin-10 isoform X1 [K10352]
PLCB1 (104358033): 1-phosphatidylinositol 4,5-bisphosphate phosphodiesterase beta-1 isoform X1 [K05858; EC 3.1.4.11]
PLCB2 (104365698): 1-phosphatidylinositol 4,5-bisphosphate phosphodiesterase beta-2 [K05858; EC 3.1.4.11]
PLCB4 (104365789): 1-phosphatidylinositol 4,5-bisphosphate phosphodiesterase beta-4 isoform X1 [K05858; EC 3.1.4.11]
ITPR1 (104364086): inositol 1,4,5-trisphosphate receptor type 1 isoform X1 [K04958]
ITPR2 (104360363): LOW QUALITY PROTEIN: inositol 1,4,5-trisphosphate receptor type 2 [K04959]
ITPR3 (104366224): inositol 1,4,5-trisphosphate receptor type 3 [K04960]
PRKCA (104362523): protein kinase C alpha type isoform X1 [K02677; EC 2.7.11.13]
PRKCB (116961357): protein kinase C beta type isoform X1 [K19662; EC 2.7.11.13]
PRKCD (104365907): protein kinase C delta type isoform X1 [K06068; EC 2.7.11.13]
PRKCE (104361523): protein kinase C epsilon type isoform X1 [K18050; EC 2.7.11.13]
PRKCH (104366616): protein kinase C eta type [K18051; EC 2.7.11.13]
PRKCQ (104364263): protein kinase C theta type isoform X1 [K18052; EC 2.7.11.13]
BRAF (104357409): serine/threonine-protein kinase B-raf isoform X1 [K04365; EC 2.7.11.1]
RAF1 (104365731): RAF proto-oncogene serine/threonine-protein kinase isoform X1 [K04366; EC 2.7.11.1]
MAP2K1 (104368504): dual specificity mitogen-activated protein kinase kinase 1 [K04368; EC 2.7.12.2]
MAP2K2 (104361599): dual specificity mitogen-activated protein kinase kinase 2 [K04369; EC 2.7.12.2]
MAPK1 (104369247): mitogen-activated protein kinase 1 [K04371; EC 2.7.11.24]
104363535: caldesmon isoform X1 [K12327]
CALD1 (122152383): caldesmon isoform X1 [K12327]
ACTA2 (104360751): actin, aortic smooth muscle [K12313]
ACTG2 (116959720): actin, gamma-enteric smooth muscle [K12315]
PPP1R14A (122153860): protein phosphatase 1 regulatory subunit 14A isoform X1 [K12328]
PPP1CC (104359497): serine/threonine-protein phosphatase PP1-gamma catalytic subunit [K06269; EC 3.1.3.16]
PPP1CB (104360335): serine/threonine-protein phosphatase PP1-beta catalytic subunit [K06269; EC 3.1.3.16]
PPP1CA (104363002): serine/threonine-protein phosphatase PP1-alpha catalytic subunit [K06269; EC 3.1.3.16]
PPP1R12A (104368605): protein phosphatase 1 regulatory subunit 12A isoform X1 [K06270]
PPP1R12B (104365770): protein phosphatase 1 regulatory subunit 12B isoform X5 [K12329]
GNA12 (104365124): guanine nucleotide-binding protein subunit alpha-12 [K04346]
GNA13 (104364962): guanine nucleotide-binding protein subunit alpha-13 [K04639]
ARHGEF12 (104358738): rho guanine nucleotide exchange factor 12 isoform X1 [K07532]
ARHGEF11 (116961843): LOW QUALITY PROTEIN: rho guanine nucleotide exchange factor 11 [K12331]
RHOA (104363498): transforming protein RhoA [K04513]
ROCK1 (104364749): rho-associated protein kinase 1 [K04514; EC 2.7.11.39]
ROCK2 (116964580): rho-associated protein kinase 2 isoform X1 [K17388; EC 2.7.11.39]
ADORA2A (104360522): adenosine receptor A2a [K04266]
ADORA2B (104365588): adenosine receptor A2b [K04267]
CALCB (104358277): calcitonin gene-related peptide 2 isoform X1 [K12332]
ADM (122152492): pro-adrenomedullin isoform X1 [K12333]
ADM2 (122153425): protein ADM2 [K25343]
CALCRL (104358635): calcitonin gene-related peptide type 1 receptor [K04577]
RAMP1 (116965808): receptor activity-modifying protein 1 [K08447]
122152834: receptor activity-modifying protein 2-like [K08448]
122152861: receptor activity-modifying protein 2-like [K08448]
RAMP3 (104361774): receptor activity-modifying protein 3 [K08449]
GNAS (104356241): guanine nucleotide-binding protein G(s) subunit alpha isoform X1 [K04632]
ADCY1 (104361601): adenylate cyclase type 1 isoform X4 [K08041; EC 4.6.1.1]
ADCY2 (104359690): adenylate cyclase type 2 isoform X3 [K08042; EC 4.6.1.1]
ADCY3 (116958839): adenylate cyclase type 3 isoform X1 [K08043; EC 4.6.1.1]
ADCY5 (104360348): adenylate cyclase type 5 isoform X1 [K08045; EC 4.6.1.1]
ADCY6 (116960680): adenylate cyclase type 6 isoform X1 [K08046; EC 4.6.1.1]
ADCY7 (104368104): adenylate cyclase type 7 [K08047; EC 4.6.1.1]
ADCY8 (104358260): adenylate cyclase type 8 isoform X1 [K08048; EC 4.6.1.1]
ADCY9 (104366998): adenylate cyclase type 9 isoform X1 [K08049; EC 4.6.1.1]
PRKACB (104356299): cAMP-dependent protein kinase catalytic subunit beta isoform X1 [K04345; EC 2.7.11.11]
104363144: natriuretic peptides A [K12334]
NPR1 (116960864): atrial natriuretic peptide receptor 1 [K12323; EC 4.6.1.2]
104362852: C-type natriuretic peptide 1 [K12336]
116962319: C-type natriuretic peptide 2-like [K12336]
NPPC (122153666): C-type natriuretic peptide [K12336]
104357822: atrial natriuretic peptide receptor 1 [K12324; EC 4.6.1.2]
116964697: atrial natriuretic peptide receptor 2 [K12324; EC 4.6.1.2]
PRKG1 (104364583): cGMP-dependent protein kinase 1 isoform X1 [K07376; EC 2.7.11.12]
IRAG1 (104360936): inositol 1,4,5-triphosphate receptor associated 1 isoform X1 [K12337]
GUCY1A1 (104359210): guanylate cyclase soluble subunit alpha-1 [K12318; EC 4.6.1.2]
GUCY1A2 (104361803): guanylate cyclase soluble subunit alpha-2 [K12318; EC 4.6.1.2]
GUCY1B1 (104361705): guanylate cyclase soluble subunit beta-1 [K12319; EC 4.6.1.2]
104367666: guanylate cyclase soluble subunit beta-2 isoform X1 [K12319; EC 4.6.1.2]
